L-histidine biosynthesis in Tritonibacter multivorans

Class: Amino-acid biosynthesis. Proteins placed by automatic annotation (unreviewed entries).

Sub-pathway: L-histidine from 5-phospho-alpha-D-ribose 1-diphosphate
Step 1 of 9: ATP phosphoribosyltransferase (EC 2.4.2.17). Genes: hisG (TRM7557_01178, A0A0P1GML2)
  1-(5-phospho-beta-D-ribosyl)-ATP + diphosphate = 5-phospho-alpha-D-ribose 1-diphosphate + ATP [RHEA:18473]
Step 2 of 9: phosphoribosyl-ATP diphosphatase (EC 3.6.1.31). Genes: hisE (TRM7557_02779, A0A0P1GFC8)
  1-(5-phospho-beta-D-ribosyl)-ATP + H2O = 1-(5-phospho-beta-D-ribosyl)-5'-AMP + diphosphate + H(+) [RHEA:22828]
Step 3 of 9: phosphoribosyl-AMP cyclohydrolase (EC 3.5.4.19); phosphoribosyl-ATP diphosphatase (EC 3.6.1.31). Genes: hisI (TRM7557_03777, A0A0P1GJK0)
  1-(5-phospho-beta-D-ribosyl)-5'-AMP + H2O = 1-(5-phospho-beta-D-ribosyl)-5-[(5-phospho-beta-D-ribosylamino)methylideneamino]imidazole-4-carboxamide [RHEA:20049]
  1-(5-phospho-beta-D-ribosyl)-ATP + H2O = 1-(5-phospho-beta-D-ribosyl)-5'-AMP + diphosphate + H(+) [RHEA:22828]
Step 4 of 9: 1-(5-phosphoribosyl)-5-[(5-phosphoribosylamino)methylideneamino]imidazole-4-carboxamide isomerase (EC 5.3.1.16). Genes: hisA_2 (TRM7557_03507, A0A0P1GZ10), hisA_1 (TRM7557_02782, A0A0P1H127)
  1-(5-phospho-beta-D-ribosyl)-5-[(5-phospho-beta-D-ribosylamino)methylideneamino]imidazole-4-carboxamide = 5-[(5-phospho-1-deoxy-D-ribulos-1-ylimino)methylamino]-1-(5-phospho-beta-D-ribosyl)imidazole-4-carboxamide [RHEA:15469]
Step 5 of 9: imidazole glycerol-phosphate synthase (EC 4.3.2.10). Genes: hisF (TRM7557_02780, A0A0P1GFR2)
  5-[(5-phospho-1-deoxy-D-ribulos-1-ylimino)methylamino]-1-(5-phospho-beta-D-ribosyl)imidazole-4-carboxamide + L-glutamine = D-erythro-1-(imidazol-4-yl)glycerol 3-phosphate + 5-amino-1-(5-phospho-beta-D-ribosyl)imidazole-4-carboxamide + L-glutamate + H(+) [RHEA:24793]
Step 5 of 9: imidazole glycerol-phosphate synthase (EC 4.3.2.10); glutaminase (EC 3.5.1.2). Genes: hisH1 (TRM7557_02785, A0A0P1GFF8)
  5-[(5-phospho-1-deoxy-D-ribulos-1-ylimino)methylamino]-1-(5-phospho-beta-D-ribosyl)imidazole-4-carboxamide + L-glutamine = D-erythro-1-(imidazol-4-yl)glycerol 3-phosphate + 5-amino-1-(5-phospho-beta-D-ribosyl)imidazole-4-carboxamide + L-glutamate + H(+) [RHEA:24793]
  L-glutamine + H2O = L-glutamate + NH4(+) [RHEA:15889]
Step 6 of 9: imidazoleglycerol-phosphate dehydratase (EC 4.2.1.19). Genes: hisB (TRM7557_02786, A0A0P1GVG0)
  D-erythro-1-(imidazol-4-yl)glycerol 3-phosphate = 3-(imidazol-4-yl)-2-oxopropyl phosphate + H2O [RHEA:11040]
Step 7 of 9: histidinol-phosphate transaminase (EC 2.6.1.9). Genes: hisC2 (TRM7557_01243, A0A0P1G677)
  L-histidinol phosphate + 2-oxoglutarate = 3-(imidazol-4-yl)-2-oxopropyl phosphate + L-glutamate [RHEA:23744]
Step 8 of 9: histidinol-phosphatase (EC 3.1.3.15). Genes: hisN_2 (TRM7557_03201, A0A0P1GHB3)
  L-histidinol phosphate + H2O = L-histidinol + phosphate [RHEA:14465]
Step 9 of 9: histidinol dehydrogenase (EC 1.1.1.23). Genes: hisD (TRM7557_00013, A0A0P1FZ14)
  L-histidinol + 2 NAD(+) + H2O = L-histidine + 2 NADH + 3 H(+) [RHEA:20641]
